Pathway: Base excision repair - Woeseia oceani
KEGG pathway woc03410
Organism: Woeseia oceani (Prokaryotes > Bacteria > other Gammaproteobacteria > Woeseia)
Projected from a reference pathway through KEGG orthologs, so not all of it need apply to this organism.
Class: Genetic Information Processing > Replication and repair

Genes:
  BA177_11180: endonuclease III [K10773; EC 3.2.2.-, 4.2.99.18]
  BA177_17715: A/G-specific adenine glycosylase [K03575; EC 3.2.2.31]
  BA177_02585: hypothetical protein [K03652; EC 3.2.2.21]
  BA177_00735: DNA-formamidopyrimidine glycosylase [K10563; EC 3.2.2.23, 4.2.99.18]
  BA177_04745: hypothetical protein [K13529; EC 3.2.2.21]
  BA177_00435: DNA-3-methyladenine glycosylase [K01246; EC 3.2.2.20]
  BA177_08990: SPO1 DNA polymerase [K21929; EC 3.2.2.27]
  BA177_11050: hypothetical protein [K21929; EC 3.2.2.27]
  BA177_00780: exodeoxyribonuclease III [K01142; EC 3.1.11.2]
  BA177_00395: exodeoxyribonuclease III [K01142; EC 3.1.11.2]
  BA177_09330: hypothetical protein [K01142; EC 3.1.11.2]
  BA177_02115: DNA polymerase I [K02335; EC 2.7.7.7]
  BA177_07705: single-stranded-DNA-specific exonuclease RecJ [K07462; EC 3.1.-.-]
  ligA (BA177_09955): DNA ligase (NAD(+)) LigA [K01972; EC 6.5.1.2]
